Pathway: Fructose and mannose metabolism - Rhodoferax antarcticus
KEGG pathway rac00051
Organism: Rhodoferax antarcticus (Prokaryotes > Bacteria > Betaproteobacteria > Rhodoferax)
Genes are placed on KEGG's reference pathway by orthology. The organism may not use every step.
Only part of this genome's gene assignments is listed here.
Class: Metabolism > Carbohydrate metabolism

Reactions
* D-Fructose 6-phosphate <=> D-Mannose 6-phosphate. D-Mannose 6-phosphate <=> D-Fructose 6-phosphate (R00772, EC 5.3.1.8). Catalysed by mannose-6-phosphate isomerase: RA876_03460.
* D-Fructose 6-phosphate => D-Fructose 1,6-bisphosphate. ATP + D-Fructose 6-phosphate <=> ADP + D-Fructose 1,6-bisphosphate (R00756, EC 2.7.1.11). Catalysed by ATP-dependent phosphofructokinase / diphosphate-dependent phosphofructokinase: RA876_00930, RA876_01135.
* D-Fructose 1,6-bisphosphate => D-Fructose 6-phosphate. D-Fructose 1,6-bisphosphate + H2O <=> D-Fructose 6-phosphate + Orthophosphate (R00762, EC 3.1.3.11). Catalysed by fructose-1,6-bisphosphatase I / sedoheptulose-1,7-bisphosphatase: RA876_14625; fructose-1,6-bisphosphatase I: RA876_12620.
* D-Fructose 6-phosphate <=> D-Fructose 1,6-bisphosphate. Diphosphate + D-Fructose 6-phosphate <=> Orthophosphate + D-Fructose 1,6-bisphosphate (R00764, EC 2.7.1.90). Catalysed by ATP-dependent phosphofructokinase / diphosphate-dependent phosphofructokinase: RA876_00930, RA876_01135.
* D-Fructose 1,6-bisphosphate <=> D-Glyceraldehyde 3-phosphate. D-Fructose 1,6-bisphosphate <=> Glycerone phosphate + D-Glyceraldehyde 3-phosphate (R01068, EC 4.1.2.13). Catalysed by fructose-bisphosphate aldolase, class II: RA876_14595, RA876_17745.
* D-Glyceraldehyde 3-phosphate <=> Glycerone phosphate (R01015, EC 5.3.1.1). Catalysed by triosephosphate isomerase (TIM): RA876_05885.
* D-Fructose 1-phosphate <=> Glycerone phosphate + D-Glyceraldehyde (R02568, EC 4.1.2.13). Catalysed by fructose-bisphosphate aldolase, class II: RA876_14595, RA876_17745.

Modules complete in this genome
* GDP-Man biosynthesis, Fru-6P => GDP-Man (M01000)
